AMP biosynthesis via de novo pathway in Allostella humosa

Class: Purine metabolism. Proteins placed by automatic annotation (unreviewed entries).

Sub-pathway: AMP from IMP
Step 1 of 2: adenylosuccinate synthase (EC 6.3.4.4). Genes: purA (EDC65_1548, A0A3N1M215)
  IMP + L-aspartate + GTP = N(6)-(1,2-dicarboxyethyl)-AMP + GDP + phosphate + 2 H(+) [RHEA:15753]
Step 2 of 2: adenylosuccinate lyase (EC 4.3.2.2). Genes: EDC65_1871 (A0A3N1MAI7)
  (2S)-2-[5-amino-1-(5-phospho-beta-D-ribosyl)imidazole-4-carboxamido]succinate = 5-amino-1-(5-phospho-beta-D-ribosyl)imidazole-4-carboxamide + fumarate [RHEA:23920]
  N(6)-(1,2-dicarboxyethyl)-AMP = fumarate + AMP [RHEA:16853]
